EMBL GEMs Neisseria wadsworthii 9715: Pentose phosphate pathway
Organism: Neisseria wadsworthii 9715
12 reactions and 10 genes.
The model file names no subsystems; reactions are grouped by the subsystem or pathway that their identifiers have in BiGG, VMH, KEGG or MetaCyc, so a group may be only a fragment of its pathway.

1. Glucose 6-phosphate dehydrogenase, EC 1.1.1.49
   D-Glucose 6-phosphate + NADP+ <=> 6-phospho-D-glucono-1,5-lactone + H+ + NADPH  (cytosol)
   Genes: WP_009115911.1

2. 6-phosphogluconolactonase, EC 3.1.1.31
   6-phospho-D-glucono-1,5-lactone + H2O => 6-Phospho-D-gluconate + H+  (cytosol)
   Genes: WP_009115912.1

3. 6-phosphogluconate dehydratase, EC 4.2.1.12
   6-Phospho-D-gluconate => 2-Dehydro-3-deoxy-D-gluconate 6-phosphate + H2O  (cytosol)
   Genes: WP_009115910.1

4. 2-dehydro-3-deoxy-phosphogluconate aldolase, EC 4.1.2.55
   2-Dehydro-3-deoxy-D-gluconate 6-phosphate => Glyceraldehyde 3-phosphate + Pyruvate  (cytosol)
   Genes: WP_009115909.1

5. Transaldolase, EC 2.2.1.2
   Glyceraldehyde 3-phosphate + Sedoheptulose 7-phosphate <=> D-Erythrose 4-phosphate + D-Fructose 6-phosphate  (cytosol)
   Genes: WP_009117439.1

6. Transketolase, EC 2.2.1.1
   D-Erythrose 4-phosphate + D-Xylulose 5-phosphate <=> D-Fructose 6-phosphate + Glyceraldehyde 3-phosphate  (cytosol)
   Genes: WP_009116560.1

7. Transketolase, EC 2.2.1.1
   Alpha-D-Ribose 5-phosphate + D-Xylulose 5-phosphate <=> Glyceraldehyde 3-phosphate + Sedoheptulose 7-phosphate  (cytosol)
   Genes: WP_009116560.1

8. Phosphogluconate dehydrogenase, EC 1.1.1.44
   6-Phospho-D-gluconate + NADP+ => CO2 + NADPH + D-Ribulose 5-phosphate  (cytosol)
   Genes: WP_009115472.1

9. Ribulose 5-phosphate 3-epimerase, EC 5.1.3.1
   D-Ribulose 5-phosphate <=> D-Xylulose 5-phosphate  (cytosol)
   Genes: WP_009116610.1

10. Ribose-5-phosphate isomerase, EC 5.3.1.6
   Alpha-D-Ribose 5-phosphate <=> D-Ribulose 5-phosphate  (cytosol)
   Genes: WP_040667130.1

11. Glucose 6 phosphate isomerase, EC 5.3.1.9
   D-Glucose 6-phosphate <=> Beta D glucose 6 phosphate  (cytosol)
   Genes: WP_009115661.1

12. Beta-D-Glucose-6-phosphate NADP+ 1-oxoreductase, EC 1.1.1.49
   NADP+ + Beta D glucose 6 phosphate => 6-phospho-D-glucono-1,5-lactone + H+ + NADPH  (cytosol)
   Genes: WP_009115911.1